Nitrogen metabolism in Mycobacterium confluentis DSM 44017
Subsystem of EMBL GEMs Mycobacterium confluentis DSM 44017, a genome-scale metabolic model of Mycobacterium confluentis DSM 44017. It holds 9 reactions and 11 genes.
The model file names no subsystems; reactions are grouped by the subsystem or pathway that their identifiers have in BiGG, VMH, KEGG or MetaCyc, so a group may be only a fragment of its pathway.

1. Allantoinase (ALLTN), EC 3.5.2.5
   Allantoin + H2O → Allantoate + H+  (cytosol)
   Genes: WP_085150241.1 or WP_085150918.1 or WP_085151323.1 or WP_085155954.1

2. GLYCL 2 (GLYCL_2), EC 2.1.2.10
   CO2 + 5,10-Methylenetetrahydrofolate + NADH + Ammonium → Glycine + NAD+ + 5,6,7,8-Tetrahydrofolate  (cytosol)
   Genes: WP_085152461.1

3. Carboxylic acid dissociation (H2CO3D)
   CO2 + H2O ⇌ Carbonic acid  (cytosol)
   Genes: WP_085155681.1

4. Nitric oxide dioxygenase (NODOx), EC 1.14.12.17
   NADH + 2 Nitric oxide + 2 O2 → H+ + NAD+ + 2 Nitrate  (cytosol)
   Genes: WP_085149768.1

5. Ferredoxin-nitrate reductase (NAR_syn), EC 1.7.7.2
   2 H+ + Nitrate + 2 Reduced ferredoxin → H2O + Nitrite + 2 Oxidized ferredoxin  (cytosol)
   Genes: WP_085155569.1

6. Nitrite reductase (NADH) (NTRIRx)
   4 H+ + 3 NADH + Nitrite → H2O + 3 NAD+ + Ammonium hydroxide  (cytosol)
   Genes: WP_085151254.1 and WP_085156883.1 and WP_085156886.1

7. Nitrite reductase (NADPH) (NTRIRy), EC 1.7.1.4
   4 H+ + 3 NADPH + Nitrite → H2O + 3 NADP+ + Ammonium hydroxide  (cytosol)
   Genes: WP_085151254.1 and WP_085156883.1 and WP_085156886.1

8. Nitric oxide dioxygenase (NODOy), EC 1.14.12.17
   NADPH + 2 Nitric oxide + 2 O2 → H+ + NADP+ + 2 Nitrate  (cytosol)
   Genes: WP_085149768.1

9. Ureidoglycolate hydrolase (UGLYCH), EC 3.5.3.19
   2 H+ + H2O + (-)-Ureidoglycolate → CO2 + Glyoxylate + 2 Ammonium  (cytosol)

Genes: WP_085150241.1, WP_085150918.1, WP_085151323.1, WP_085155954.1, WP_085152461.1, WP_085155681.1, WP_085155569.1, WP_085149768.1, WP_085151254.1, WP_085156883.1, WP_085156886.1